Removal of superoxide radicals

Organism: Brassica rapa
Source: Plant Reactome R-BRA-1119403

Inferred computationally, by protein orthology, from the curated rice pathway; names of forms and residue numbers follow that pathway's proteins.

Part of: Reactive oxygen species (ROS) homeostasis

Steps (the source gives no order):

Step 1. Superoxide dismutase mt
Inputs: H+ + O2.-
Outputs: O2 + H2O2
Location: mitochondrial matrix
Catalysed by: Homologues of superoxide dismutase [mitochondrion]
Where:
  O2.- = superoxide
  Homologues of superoxide dismutase = any of A05p048510.1_BraROA, A01p054160.1_BraROA
Follows, from another pathway: RBOHs generate superoxide from oxygen during respiration in the mitochondria (in Generation of superoxide radicals)

Step 2. Superoxide dismutase plastid
Inputs: 2 H+ [plastid stroma] + O2.- [plastid stroma]
Outputs: H2O2 [plastid stroma] + O2 [plastid]
Catalysed by: SOD/SODCC [plastid], superoxide dismutase activity (EC 1.15.1.1)
Where:
  SOD/SODCC = any of Homologues of superoxide dismutase, Homologues of copper/zinc superoxide dismutase
  Homologues of copper/zinc superoxide dismutase = any of A04p026890.1_BraROA, A07p024410.1_BraROA
Follows, from another pathway: RBOH generate superoxide from oxygen in plastid (in Generation of superoxide radicals)
Leads on, in another pathway, to: Removal of superoxide radicals

Step 3. Catalase cytosol
Inputs: 2 H2O2
Outputs: H2O + O2
Location: cytosol
Catalysed by: catalase cytosol
Where:
  catalase cytosol = any of A01p054980.1_BraROA, A03p049220.1_BraROA

Step 4. peroxidase (oxidase) activity in extracellular matrix
Inputs: H2O2 + 2 phenolic donor
Outputs: 2 phenoxyl radical of a phenolic donor + 2 H2O
Location: extracellular region
Catalysed by: Homologues of OsPRX95, peroxidase activity (EC 1.11.1.7)
Where:
  phenoxyl radical of a phenolic donor = phenolic radical donor
  Homologues of OsPRX95 = any of OsPRX95 (A02p006590.1_BraROA), OsPRX95 (A05p055080.1_BraROA), OsPRX95 (A01g511570.1_BraROA), OsPRX95 (A05g510380.1_BraROA)
Follows, from another pathway: peroxidase (ROS generating) activity in extracellular matrix (in Generation of superoxide radicals)

Participating genes (12): A01g511570.1_BraROA, A01p054160.1_BraROA, A01p054980.1_BraROA, A02p006590.1_BraROA, A03p049220.1_BraROA, A04p026890.1_BraROA, A05g510380.1_BraROA, A05p048510.1_BraROA, A05p055080.1_BraROA, A06p041910.1_BraROA, A07p024410.1_BraROA, A09p007580.1_BraROA